Pathway: Base excision repair - Caldicellulosiruptor naganoensis
KEGG pathway cnag03410
Organism: Caldicellulosiruptor naganoensis (Prokaryotes > Bacteria > other Bacillota > Caldicellulosiruptor)
Derived from the reference map by orthology, which does not show that the pathway is active here.
Only part of this genome's gene assignments is listed here.
Class: Genetic Information Processing > Replication and repair

Genes:
  OTJ99_001029: TIM barrel protein [K01151; EC 3.1.21.2]
  ligA (OTJ99_001574): NAD-dependent DNA ligase LigA [K01972; EC 6.5.1.2]
  polA (OTJ99_001281): DNA polymerase I [K02335; EC 2.7.7.7]
  OTJ99_001770: DNA-3-methyladenine glycosylase [K03660; EC 3.2.2.-, 4.2.99.18]
  recJ (OTJ99_001991): single-stranded-DNA-specific exonuclease [K07462; EC 3.1.-.-]
  nth (OTJ99_001249): endonuclease III [K10773; EC 3.2.2.-, 4.2.99.18]
  OTJ99_000873: uracil-DNA glycosylase [K21929; EC 3.2.2.27]
